Gut microbiome atlas model msp_1984, a genome-scale metabolic model of unclassified Muribaculaceae (metagenomic species pangenome msp_1984): subsystems with one or two reactions
The model file names no subsystems; reactions are grouped by the subsystem or pathway that their identifiers have in BiGG, VMH, KEGG or MetaCyc, so a group may be only a fragment of its pathway.

- H2O + PPi -> 2 Phosphate + 2 H+ in the cytosol. Pyrophosphate phosphohydrolase (EC 3.6.1.1), no gene assigned.
Subsystem: (aminomethyl)phosphonate degradation

- NAD + CoA + Pyruvate -> NADH + CO2 + Acetyl-CoA in the cytosol. pyruvate:NAD+ 2-oxidoreductase (CoA-acetylating) (EC 1.2.4.1, 1.8.1.4, 2.3.1.12, 1.2.1.51), no gene assigned.
Subsystem: pyruvate fermentation to acetate and lactate I

- 2 O2- -> O2 + H2O2 in the cytosol. Superoxide:superoxide oxidoreductase (EC 1.15.1.1), no gene assigned.
Subsystem: superoxide radicals degradation

- H2O + Glucose-1-phosphate -> Phosphate + D-Glucose + H+ in the cytosol. D-Glucose-1-phosphate phosphohydrolase (EC 3.1.3.10), no gene assigned.
Subsystem: glucose and glucose-1-phosphate degradation

- L-Alanine <-> D-Alanine in the cytosol. L-Alanine racemase (EC 5.1.1.1), no gene assigned.
- ATP + 2 D-Alanine -> ADP + Phosphate + H+ + Ala-Ala in the cytosol. D-AlanineD-Alanine ligase (ADP-forming) (EC 6.3.2.4), no gene assigned.
Subsystem: D-Alanine metabolism

- L-Aspartate + H+ -> CO2 + beta-Alanine in the cytosol. L-Aspartate 1-carboxy-lyase (EC 4.1.1.11, 4.1.1.15), no gene assigned.
- ATP + beta-Alanine + Pantoate -> PPi + AMP + PAN in the cytosol. (R)-Pantoate:beta-alanine ligase (AMP-forming) (EC 6.3.2.1), no gene assigned.
Subsystem: beta-Alanine metabolism

- H2O + 3-phosphoadenylylsulfate -> Phosphate + H+ + APS in the cytosol. 3'-Phospho-5'-adenylyl sulfate 3'(2')-phosphohydrolase (EC 3.1.3.7), no gene assigned.
- H2O + O2 + Sulfite -> H2O2 + Sulfate + H+ in the cytosol. Sulfite:oxygen oxidoreductase (EC 1.8.3.1), no gene assigned.
Subsystem: Sulfur metabolism

- MTTL + O-Acetyl-L-homoserine -> Acetate + L-Methionine + H+ in the cytosol. O-Acetyl-L-homoserine acetate-lyase (adding methanethiol) (EC 2.5.1.49, 4.2.99.10), no gene assigned.
Subsystem: S-methyl-5-thio-alpha-D-ribose 1-phosphate degradation II

- H2O + L-Tryptophan -> NH3 + Pyruvate + indol in the cytosol. L-Tryotophan indole-lyase (deaminating) (EC 4.1.99.1), no gene assigned.
Subsystem: Tryptophan metabolism

- 2-Oxoglutarate + L-Phenylalanine <-> L-Glutamate + Phenylpyruvate in the cytosol. L-Phenylalanine:2-oxoglutarate aminotransferase (EC 2.6.1.1, 2.6.1.1, 2.6.1.9, 2.6.1.5, 2.6.1.57, 2.6.1.58, 2.6.1.9), no gene assigned.
Subsystem: Phenylalanine metabolism

- ATP + CoA + H+ + Propionate -> PPi + AMP + Propionyl-CoA in the cytosol. Propanoate:CoA ligase (AMP-forming) (EC 6.2.1.17, 6.2.1.1), no gene assigned.
Subsystem: beta-alanine biosynthesis II

- D-fructose-6-phosphate + Glyceraldehyde3-phosphate <-> D-Xylulose5-phosphate + D-Erythrose4-phosphate in the cytosol. D-Fructose 6-phosphate:D-glyceraldehyde-3-phosphate glycolaldehyde (EC 2.2.1.1), no gene assigned.
- Sedoheptulose 1,7-bisphosphate <-> Glycerone-phosphate + D-Erythrose4-phosphate in the cytosol. Sedoheptulose 1,7-bisphosphate D-glyceraldehyde-3-phosphate-lyase (EC 4.1.2.13), no gene assigned.
Subsystem: Carbon fixation in photosynthetic organisms

- HMG-CoA <-> Acetyl-CoA + Acetoacetate in the cytosol. (S)-3-Hydroxy-3-methylglutaryl-CoA acetoacetate-lyase (EC 4.1.3.4), no gene assigned.
Subsystem: Synthesis and degradation of ketone bodies

- ADP + Carbamoylphosphate -> ATP + H+ + Carbamate in the cytosol. ATP:carbamate phosphotransferase (EC 2.7.2.2), no gene assigned.
Subsystem: Nitrogen metabolism

- NADH + H+ + 5-Dehydrogluconate -> NAD + GLCN in the cytosol. D-Gluconate:NAD+ 5-oxidoreductase (EC 1.1.1.69), no gene assigned.
- NADPH + H+ + 5-Dehydrogluconate -> NADP + GLCN in the cytosol. D-Gluconate:NADP+ 5-oxidoreductase (EC 1.1.1.69), no gene assigned.
Subsystem: L-idonate degradation

- ATP + Sedoheptulose7-phosphate -> ADP + Sedoheptulose 1,7-bisphosphate in the cytosol. ATP:Sedoheptulose 7-phosphate 1-phosphotransferase (EC 2.7.1.11), no gene assigned.
Subsystem: sedoheptulose bisphosphate bypass

- Pyruvate + L-Aspartate4-semialdehyde -> 2 H2O + H+ + Dihydrodipicolinate in the cytosol. L-Aspartate-4-semialdehyde hydro-lyase (adding pyruvate and (EC 4.2.1.52), no gene assigned.
Subsystem: L-lysine biosynthesis I

- Succinyl-CoA + Itaconate <-> Succinate + Itaconyl-CoA in the cytosol. Succinyl-CoA:citramalate CoA-transferase (EC 2.8.3.7), no gene assigned.
Subsystem: C5-Branched dibasic acid metabolism

- H2O + (R)-Amygdalin -> D-Glucose + (R)-Prunasin in the cytosol. amygdalin beta-glucosidase (EC 3.2.1.117), no gene assigned.
- H2O + (R)-Prunasin -> D-Glucose + Mandelonitrile in the cytosol. (R)-Prunasin beta-D-glucohydrolase (EC 3.2.1.118), no gene assigned.
Subsystem: Cyanoamino acid metabolism

- NADH + H+ + (5Z,13E)-11alpha-Hydroxy-9,15-dioxoprost-13-enoate -> NAD + Dinoprostone in the cytosol. (5Z,13E)-(15S)-11alpha,15-Dihydroxy-9-oxoprost-13-enoate:NAD+15- (EC 1.1.1.141), no gene assigned.
Subsystem: arachidonate metabolites biosynthesis

- NADH + H+ + 15-Keto-PGF2a -> NAD + PGF2a in the cytosol. (5Z,13E)-(15S)-9alpha,11alpha,15-Trihydroxyprosta-5,13- (EC 1.1.1.196, 1.1.1.141), no gene assigned.
Subsystem: Arachidonic acid metabolism

- Glycine + 4-Trimethylammoniobutanal <-> 3-Hydroxy-N6,N6,N6-trimethyl-L-lysine in the cytosol. 5,10-Methylenetetrahydrofolate:glycine hydroxymethyltransferase (EC 2.1.2.1, 4.1.2.-), no gene assigned.
Subsystem: Lysine degradation

- H+ + 4-Carboxymuconolactone <-> CO2 + 3-oxoadipate-enol-lactone in the cytosol. 4-Carboxymuconolactone carboxy-lyase (EC 4.1.1.44), no gene assigned.
Subsystem: Benzoate degradation

- H2O + 3-Ketolactose -> beta-D-Glucose + 3-Keto-beta-D-galactose in the cytosol. 3-Ketolactose galactohydrolase (EC 3.2.1.23), no gene assigned.
Subsystem: lactose degradation II

- H2O + beta-D-Glucosyl-2-coumarinate -> D-Glucose + 2-Coumarinate in the cytosol. beta-D-Glucosyl-2-coumarinate glucohydrolase (EC 3.2.1.21), no gene assigned.
Subsystem: Phenylpropanoid biosynthesis

- NADH + FMN + H+ -> NAD + FMNH2 in the cytosol. FMNH2:NAD+ oxidoreductase (EC 1.5.1.29), no gene assigned.
- NADPH + FMN + H+ -> NADP + FMNH2 in the cytosol. FMNH2:NADP+ oxidoreductase (EC 1.5.1.29), no gene assigned.
Subsystem: Butirosin and neomycin biosynthesis

- ribose-5-phosphate + Aminofructose 6-phosphate -> Sedoheptulose7-phosphate + Iminoerythrose 4-phosphate in the cytosol. sedoheptulose-7-phosphate:D-glyceraldehyde-3-phosphate (EC 2.2.1.1), no gene assigned.
Subsystem: Biosynthesis of ansamycins

- GDP-4-dehydro-D-rhamnose <-> GDP-4-keto-6-L-deoxygalactose in the cytosol. rxn04865 (EC 1.1.1.271), no gene assigned.
Subsystem: colanic acid building blocks biosynthesis

- Oxalate + Formyl-CoA <-> Formate + Oxalyl-CoA in the cytosol. formyl-CoA:oxalate CoA-transferase (EC 2.8.3.16), no gene assigned.
Subsystem: oxalate degradation II

- ATP + CoA + H+ + Myristic acid -> PPi + AMP + Myristoyl-CoA in the cytosol. fatty-acid--CoA ligase (tetradecanoate) (EC 6.2.1.3), no gene assigned.
Subsystem: long-chain fatty acid activation

- GDP-mannose + Dolichyl phosphate <-> GDP + Dolichyl phosphate D-mannose in the cytosol. GDPmannose:dolichyl-phosphate O-beta-D-mannosyltransferase (EC 2.4.1.83), no gene assigned.
Subsystem: N-Glycan biosynthesis

- NAD + Reduced rubredoxin <-> NADH + H+ + Oxidized rubredoxin in the cytosol. Rubredoxin:NAD+ oxidoreductase (EC 1.18.1.1, 1.18.1.4), no gene assigned.
Subsystem: Fatty Acid Degradation

- H2O + GM1 -> Galactose + GM2 in the cytosol. D-Galactosyl-N-acetyl-D-galactosaminyl-(N-acetylneuraminyl)-D- (EC 3.2.1.23), no gene assigned.
- H2O + GM2 -> N-Acetyl-D-chondrosamine + GM3 in the cytosol. N-Acetyl-D-galactosaminyl-(N-acetylneuraminyl)-D-galactosyl-D- (EC 3.2.1.52), no gene assigned.
Subsystem: Glycosphingolipid biosynthesis - ganglio series

- H2O + Penam -> H+ + Penicilloic acid in the cytosol. Penicillin hydrolase (EC 3.5.2.6), no gene assigned.
Subsystem: Penicillin and cephalosporin biosynthesis

- 2 ATP + NH3 + H2CO3 -> 2 ADP + Phosphate + H+ + Carbamoylphosphate in the cytosol. rxn07456 (EC 6.3.5.5), no gene assigned.
Subsystem: UREA CYCLE

- NADPH + H+ + 3-Oxostearoyl-CoA -> NADP + 3-Hydroxystearoyl-CoA in the cytosol. rxn07573 (EC 1.1.1.-), no gene assigned.
Subsystem: Biosynthesis of unsaturated fatty acids

- NAD + CoA + 2-Oxoglutarate -> NADH + CO2 + Succinyl-CoA in the cytosol. 2-Oxogluterate dehydrogenase (EC 1.2.4.2, 1.8.1.4, 2.3.1.61), no gene assigned.
Subsystem: superpathway of cytosolic glycolysis (plants), pyruvate dehydrogenase and TCA cycle

- H2O + Luteolin 7-O-[beta-D-glucuronosyl-(1->2)-beta-D-glucuronide]-4'-O-beta-D- glucuronide -> Glucuronate + Luteolin 7-O-beta-D-diglucuronide in the cytosol. beta-D-glucuronoside glucuronosohydrolase (EC 3.2.1.31), no gene assigned.
Subsystem: Flavone and flavonol biosynthesis

- Acetyl-CoA + Demethylphosphinothricin <-> CoA + N-Adpt in the cytosol. acetyl-CoA:demethylphosphinothricin N-acetyltransferase (EC 2.3.1.-, 2.3.1.183), no gene assigned.
Subsystem: Phosphonate and phosphinate metabolism

- NADP + L-Sorbosonate <-> NADPH + H+ + 2,5-diketo-D-gluconate in the cytosol. 2-dehydro-L-idonate:NADP+ 5-oxidoreductase (EC 1.1.1.274), no gene assigned.
Subsystem: ketogluconate metabolism

- ADP [cytosol] + Phosphate [cytosol] + 4 H+ [extracellularC] -> H2O [cytosol] + ATP [cytosol] + 3 H+ [cytosol]. ATP synthase (four protons for one ATP) (periplasm) (EC 3.6.3.14, 7.1.2.2), no gene assigned.
Subsystem: ATP biosynthesis

- ADP + Phosphate + Isovaleryl-CoA -> ATP + CoA + Isovaleric acid in the cytosol. 4-Methyl-2-oxopentanoate:NAD+ oxidoreductase (EC 1.2.1.25), no gene assigned.
Subsystem: L-leucine degradation I